Organism: Thalassotalea algicola. Proteins placed by automatic annotation (unreviewed entries).

Sub-pathway: UMP from uracil
Step 1 of 1: uracil phosphoribosyltransferase (EC 2.4.2.9). Genes: upp (HII17_08255, A0A7Y0Q6V3)
  UMP + diphosphate = 5-phospho-alpha-D-ribose 1-diphosphate + uracil [RHEA:13017]

Sub-pathway: UMP from uridine
Step 1 of 1: uridine/cytidine kinase (EC 2.7.1.48). Genes: udk (HII17_08275, A0A7Y0LE97)
  uridine + ATP = UMP + ADP + H(+) [RHEA:16825]
  cytidine + ATP = CMP + ADP + H(+) [RHEA:24674]

Pathway: UMP biosynthesis via salvage pathway (pyrimidine metabolism) in Thalassotalea algicola.
